One subsystem of EMBL GEMs Coprothermobacter proteolyticus DSM 5265, a genome-scale metabolic model of Coprothermobacter proteolyticus DSM 5265: 3 reactions and 2 genes.
The model file names no subsystems; reactions are grouped by the subsystem or pathway that their identifiers have in BiGG, VMH, KEGG or MetaCyc, so a group may be only a fragment of its pathway.

1. Pyruvate carboxylase, EC 6.4.1.1
   ATP + Bicarbonate + Pyruvate → ADP + H+ + Oxaloacetate + Phosphate  (cytosol)
   Genes: WP_012543678.1

2. Pyruvate dehydrogenase (dihydrolipoamide dehydrogenase) reversible, EC 1.8.1.4
   Nicotinamide adenine dinucleotide + Dihydrolipoamide → H+ + Nicotinamide adenine dinucleotide - reduced + Lipoamide  (cytosol)
   Genes: WP_012544259.1

3. Oxoglutarate dehydrogenase (lipoamide), EC 1.2.4.2
   2-Oxoglutarate + H+ + Lipoamide ⇌ CO2 + S Succinyldihydrolipoamide  (cytosol)

Genes: WP_012543678.1, WP_012544259.1

Subsystem: TCA cycle